# Protein homeostasis > ubiquitin-proteasome system > ubiquitin-fold protein conjugation > ubiquitin conjugation (ubiquitylation) > ubiquitin-ligase E3 activities > RING-domain E3 ligase activities > RING-C2-class E3 ligase

Organism: Spirodela polyrhiza
Source: MapMan bin assignment (PLAZA 5.0)

Genes assigned to this bin (1):
- Spipo25G0009600

Identifier: 19.2.2.1.4.3.1
Parent bin: Protein homeostasis > ubiquitin-proteasome system > ubiquitin-fold protein conjugation > ubiquitin conjugation (ubiquitylation) > ubiquitin-ligase E3 activities > RING-domain E3 ligase activities
